# Pantoea eucalypti LMG 24197

Carbohydrate-active enzymes of this genome, by CAZy family (locus or protein name [GenBank protein]).
Taxonomy ID: 470933
Lineage: cellular organisms; Bacteria; Pseudomonadati; Pseudomonadota; Gammaproteobacteria; Enterobacterales; Erwiniaceae; Pantoea
Glycoside Hydrolases (GH) in 44 proteins; GlycosylTransferases (GT) in 55 proteins; Carbohydrate Esterases (CE) in 3 proteins; Carbohydrate-Binding Modules (CBM) in 9 proteins

GH1 (5): EE896_12330 [QGF27570.1]; EE896_18975 (AscB) [QGF28929.1]; EE896_21455 (fragment) [QGF29415.1]; EE896_03870 [QGF26037.1]; EE896_03960 [QGF26055.1]
GH1+GT4 (1): EE896_14200 [QGF27900.1]
GH2 (1): EE896_15030 [QGF28061.1]
GH3 (2): EE896_12030 (NagZ) [QGF27512.1]; EE896_13430 (BglX) [QGF27767.1]
GH8 (1): EE896_18515 [QGF28693.1]
GH13 (3): EE896_10365 (TreY) [QGF27225.1]; EE896_01805 [QGF25655.1]; EE896_07820 (AmyA) [QGF26761.1]
GH15 (1): EE896_13470 [QGF27774.1]
GH20 (1): EE896_16915 [QGF28406.1]
GH23 (4): EE896_16305 (SltY) [QGF28300.1]; EE896_11680 (EmtA) [QGF27446.1]; EE896_04940 (MltF) [QGF26227.1]; EE896_03640 (MltC) [QGF25993.1]
GH23+CBM50+CBM50 (1): EE896_15395 (MltD) [QGF28131.1]
GH24 (1): EE896_15150 [QGF28085.1]
GH28 (1): EE896_17410 [QGF28886.1]
GH31 (1): EE896_03405 [QGF25948.1]
GH32 (1): EE896_21300 [QGF29385.1]
GH33 (1): EE896_15800 [QGF28205.1]
GH37 (2): EE896_11610 (TreA) [QGF27432.1]; EE896_03545 (TreF) [QGF25974.1]
GH42 (1): EE896_20200 [QGF29146.1]
GH43 (1): EE896_15875 [QGF28216.1]
GH53 (1): EE896_20195 [QGF29145.1]
GH73 (1): EE896_12160 (FlgJ) [QGF27537.1]
GH77 (2): EE896_20615 (MalQ) [QGF29221.1]; EE896_01780 (MalQ) [QGF25650.1]
GH102 (1): EE896_04085 (MltA) [QGF26075.1]
GH103 (1): EE896_04360 (MltB) [QGF26129.1]
GH104 (1): EE896_22115 [QGF29542.1]
GH105 (1): EE896_12060 [QGF27517.1]
GH186 (2): EE896_12315 (MdoG) [QGF28841.1]; EE896_06245 (MdoD) [QGF26467.1]
GHnc (1): EE896_12085 (YceG) [QGF27522.1]
GT1 (1): EE896_20460 [QGF29192.1]
GT2 (14): EE896_12770 [QGF28848.1]; EE896_18535 (BcsA) [QGF28697.1]; EE896_09130 [QGF26997.1]; EE896_12375 [QGF27578.1]; EE896_18485 (BcsA) [QGF28687.1]; EE896_12310 (MdoH) [QGF27567.1]; EE896_21535 (ArnC) [QGF29429.1]; EE896_00645 [QGF25436.1]; EE896_06960 [QGF26605.1]; EE896_06770 [QGF26568.1]; EE896_06860 [QGF26586.1]; EE896_06775 [QGF26569.1]; EE896_06855 [QGF26585.1]; EE896_00665 [QGF25440.1]
GT2+GT2 (1): EE896_06845 [QGF26583.1]
GT4 (5): EE896_03725 [QGF26010.1]; EE896_06795 (WcaL) [QGF26573.1]; EE896_00710 [QGF25448.1]; EE896_00655 [QGF25438.1]; EE896_06780 [QGF26570.1]
GT5 (1): EE896_01700 (GlgA) [QGF25635.1]
GT8 (2): EE896_07115 [QGF26633.1]; EE896_00670 [QGF25441.1]
GT9 (5): EE896_11745 [QGF27458.1]; EE896_11735 [QGF27456.1]; EE896_00660 (RfaQ) [QGF25439.1]; EE896_00680 (RfaC) [QGF25443.1]; EE896_00685 (RfaF) [QGF25444.1]
GT17 (1): EE896_07765 [QGF28791.1]
GT19 (1): EE896_15515 (LpxB) [QGF28150.1]
GT20 (2): EE896_18840 [QGF28905.1]; EE896_07980 (OtsA) [QGF26788.1]
GT26 (1): EE896_18345 (RffM) [QGF28660.1]
GT28 (1): EE896_15975 (MurG) [QGF28236.1]
GT30 (1): EE896_00650 [QGF25437.1]
GT35 (3): EE896_20620 (MalP) [QGF29222.1]; EE896_01705 [QGF25636.1]; EE896_01775 (MalP) [QGF25649.1]
GT51 (4): EE896_15665 (MrcB) [QGF28179.1]; EE896_17200 (MtgA) [QGF28457.1]; EE896_01865 (MrcA) [QGF25667.1]; EE896_05045 (PbpC) [QGF26248.1]
GT56 (1): EE896_18355 [QGF28662.1]
GT81 (1): EE896_07630 [QGF26729.1]
GT83 (1): EE896_21550 (ArnT) [QGF29432.1]
GT101 (1): EE896_09725 [QGF27105.1]
GT119 (2): EE896_14090 (MrdB) [QGF28858.1]; EE896_15980 (FtsW) [QGF28237.1]
GT120 (1): EE896_18350 (WzyE) [QGF28661.1]
GT121 (1): EE896_03730 [QGF26011.1]
GT122 (1): EE896_06765 [QGF26567.1]
GTnc (2): EE896_09540 (fragment) [QGF27073.1]; EE896_06940 [QGF26601.1]
CE4 (1): EE896_15350 (PuuE) [QGF28124.1]
CE9 (1): EE896_13945 (NagA) [QGF27860.1]
CE11 (1): EE896_15945 (LpxC) [QGF28230.1]
CBM48+GH13 (4): EE896_10360 (TreZ) [QGF27224.1]; EE896_10370 (GlgX) [QGF27226.1]; EE896_01690 (GlgX) [QGF25633.1]; EE896_01685 (GlgB) [QGF25632.1]
CBM50 (3): EE896_14840 (LysM) [QGF28024.1]; EE896_04315 (NlpD) [QGF26120.1]; EE896_08175 (MepM) [QGF26825.1]
CBM50+CBM50 (1): EE896_02575 (AmiB) [QGF25797.1]